Pathway: Ribosome biogenesis in eukaryotes - Corynebacterium breve
KEGG pathway cbre03008
Organism: Corynebacterium breve (Prokaryotes > Bacteria > Actinomycetota > Corynebacterium)
Derived from the reference map by orthology, which does not show that the pathway is active here.
Class: Genetic Information Processing > Translation

[Genes]
  rnc (QP027_07170): ribonuclease III [K03685; EC 3.1.26.3]
  orn (QP027_08865): oligoribonuclease [K13288; EC 3.1.-.-]
